Fructose and mannose metabolism in Lactobacillus camelliae DSM 22697 JCM 13995
Subsystem of AGORA2 Lactobacillus camelliae DSM 22697 JCM 13995, a genome-scale metabolic model of Lactobacillus camelliae DSM 22697 JCM 13995, version 2.01. It holds 4 reactions and 6 genes.
Reactions are grouped by the subsystem they have in other AGORA2 strains.

1. D-Fructose 1-Phosphate D-Glyceraldehyde-3-Phosphate-Lyase (FBA2), EC 4.1.2.13
   D-Fructose 1-phosphate ⇌ Dihydroxyacetone phosphate + D-Glyceraldehyde  (cytoplasm)
   Genes: JCM13995_RS08855 or JCM13995_RS11420

2. mannitol-1-phosphate 5-dehydrogenase (M1PD), EC 1.1.1.17
   D-Mannitol 1-phosphate + NAD+ ⇌ D-Fructose 6-phosphate + H+ + NADH  (cytoplasm)

3. D-Fructose-6-phosphate D-erythrose-4-phosphate-lyase (F6PE4PL), EC 4.1.2.22
   D-Fructose 6-phosphate + phosphate → Acetyl phosphate + D-Erythrose 4-phosphate + H2O  (cytoplasm)
   Genes: JCM13995_RS03920

4. Alpha-galactosidase (EC 3.2.1.22) (MANA4)
   H2O + mannotriose (beta-1,4) ⇌ D-Galactose + Melibiose  (cytoplasm)
   Genes: JCM13995_RS11895 or JCM13995_RS08630 or JCM13995_RS11890

Genes: JCM13995_RS03920, JCM13995_RS08855, JCM13995_RS11420, JCM13995_RS11895, JCM13995_RS08630, JCM13995_RS11890